Gut microbiome atlas model msp_0783: Butanoate metabolism
Organism: unclassified Clostridiales 4 (metagenomic species pangenome msp_0783)
5 reactions.
The model file names no subsystems; reactions are grouped by the subsystem or pathway that their identifiers have in BiGG, VMH, KEGG or MetaCyc, so a group may be only a fragment of its pathway.

- NAD + CoA + Butanal → NADH + H+ + Butyryl-CoA in the cytosol. butyraldehyde:NAD+ oxidoreductase (CoA-acetylating) (EC 1.2.1.10, 1.2.1.57), no gene assigned.
- NADH + H+ + 4-Oxobutanoate → NAD + 4-Hydroxybutanoate in the cytosol. 4-Hydroxybutanoate:NAD+ oxidoreductase (EC 1.1.1.61), no gene assigned.
- Acetyl-CoA + 4-Hydroxybutanoate ⇌ Acetate + 4-Hydroxybutyryl-CoA in the cytosol. acetyl-CoA: 4-hydroxybutanoate CoA transferase (EC 2.8.3.-), no gene assigned.
- 4-Hydroxybutyryl-CoA ⇌ H2O + 3-Butenoyl-CoA in the cytosol. 4-hydroxybutyryl-CoA dehydratase (EC 4.2.1.120), no gene assigned.
- 3-Butenoyl-CoA ⇌ Crotonyl-CoA in the cytosol. Vinylacetyl-CoA delta3-delta2-isomerase (EC 5.3.3.3), no gene assigned.